Pyrimidine metabolism - Leuconostoc garlicum
KEGG pathway lgc00240
Organism: Leuconostoc garlicum (Prokaryotes > Bacteria > Bacilli > Leuconostoc)
The steps and any description are KEGG's general ones. This genome's genes are matched to them by orthology.
Class: Metabolism > Nucleotide metabolism

Pyrimidine deoxyribonucleotide biosynthesis, UDP => dTTP (module M00938, complete in this genome)
1. UDP => dUDP. dUDP + Thioredoxin disulfide + H2O <=> Thioredoxin + UDP (R02018, EC 1.17.4.1). Catalysed by ribonucleoside-diphosphate reductase alpha chain: A9176_03490; ribonucleoside-diphosphate reductase beta chain: A9176_03500.
2. dUDP <=> dUTP. ATP + dUDP <=> ADP + dUTP (R02331, EC 2.7.4.6). Catalysed by nucleoside-diphosphate kinase: A9176_00425.
3. dUTP => dUMP. dUTP + H2O <=> dUMP + Diphosphate (R02100, EC 3.6.1.23). Catalysed by dUTP diphosphatase: A9176_01890.
4. dUMP => dTMP. dUMP + 5,10-Methylenetetrahydrofolate <=> Dihydrofolate + dTMP (R02101, EC 2.1.1.45). Catalysed by thymidylate synthase: A9176_04400.
5. dTMP => dTDP. ATP + dTMP <=> ADP + dTDP (R02094, EC 2.7.4.9). Catalysed by dTMP kinase: A9176_03690.
6. dTDP <=> dTTP. ATP + dTDP <=> ADP + dTTP (R02093, EC 2.7.4.6). Catalysed by nucleoside-diphosphate kinase: A9176_00425.

Pyrimidine ribonucleotide biosynthesis, UMP => UDP/UTP,CDP/CTP (module M00052, complete in this genome)
1. UMP <=> UDP. ATP + UMP <=> ADP + UDP (R00158, EC 2.7.4.22). Catalysed by uridylate kinase: A9176_07340.
2. UDP <=> UTP. ATP + UDP <=> ADP + UTP (R00156, EC 2.7.4.6). Catalysed by nucleoside-diphosphate kinase: A9176_00425.
3. UTP => CTP. ATP + UTP + Ammonia <=> ADP + Orthophosphate + CTP (R00571, EC 6.3.4.2). Catalysed by CTP synthase: A9176_04375. Alternatively: ATP + UTP + L-Glutamine + H2O <=> ADP + Orthophosphate + CTP + L-Glutamate (R00573, EC 6.3.4.2). Catalysed by CTP synthase: A9176_04375.
4. CTP <=> CDP. ATP + CDP <=> ADP + CTP (R00570, EC 2.7.4.6). Catalysed by nucleoside-diphosphate kinase: A9176_00425.

Deoxyribonucleotide biosynthesis, ADP/GDP/CDP/UDP => dATP/dGTP/dCTP/dUTP (module M00053, complete in this genome)
1. ADP => dADP. dADP + Thioredoxin disulfide + H2O <=> Thioredoxin + ADP (R02017, EC 1.17.4.1). Catalysed by ribonucleoside-diphosphate reductase alpha chain: A9176_03490; ribonucleoside-diphosphate reductase beta chain: A9176_03500.
2. dADP => dATP. ATP + dADP <=> ADP + dATP (R01137, EC 2.7.4.6). Catalysed by nucleoside-diphosphate kinase: A9176_00425.
3. New starting compound: GDP => dGDP. dGDP + Thioredoxin disulfide + H2O <=> GDP + Thioredoxin (R02019, EC 1.17.4.1). Catalysed by ribonucleoside-diphosphate reductase alpha chain: A9176_03490; ribonucleoside-diphosphate reductase beta chain: A9176_03500.
4. dGDP => dGTP. ATP + dGDP <=> ADP + dGTP (R01857, EC 2.7.4.6). Catalysed by nucleoside-diphosphate kinase: A9176_00425.
5. New starting compound: CDP => dCDP. dCDP + Thioredoxin disulfide + H2O <=> Thioredoxin + CDP (R02024, EC 1.17.4.1). Catalysed by ribonucleoside-diphosphate reductase alpha chain: A9176_03490; ribonucleoside-diphosphate reductase beta chain: A9176_03500.
6. dCDP <=> dCTP. ATP + dCDP <=> ADP + dCTP (R02326, EC 2.7.4.6). Catalysed by nucleoside-diphosphate kinase: A9176_00425.
7. New starting compound: UDP => dUDP. Reaction R02018 (A9176_03490, A9176_03500), as in step 1 of module M00938.
8. dUDP <=> dUTP. Reaction R02331 (A9176_00425), as in step 2 of module M00938.

De novo pyrimidine biosynthesis, glutamine (+ PRPP) => UMP (module M00051, partly present)
1. L-Glutamine => Carbamoyl phosphate. 2 ATP + L-Glutamine + HCO3- + H2O <=> 2 ADP + Orthophosphate + L-Glutamate + Carbamoyl phosphate (R00575, EC 6.3.5.5). Catalysed by carbamoyl-phosphate synthase large subunit: A9176_07395, A9176_07940; carbamoyl-phosphate synthase small subunit: A9176_07400, A9176_07945.
2. Carbamoyl phosphate => N-Carbamoyl-L-aspartate. Carbamoyl phosphate + L-Aspartate <=> Orthophosphate + N-Carbamoyl-L-aspartate (R01397, EC 2.1.3.2). Catalysed by aspartate carbamoyltransferase catalytic subunit: A9176_07410.
3. N-Carbamoyl-L-aspartate <=> (S)-Dihydroorotate. (S)-Dihydroorotate + H2O <=> N-Carbamoyl-L-aspartate (R01993, EC 3.5.2.3). Catalysed by dihydroorotase: A9176_07405.
4. (S)-Dihydroorotate <=> Orotate. (S)-Dihydroorotate + Fumarate <=> Orotate + Succinate (R01867, EC 1.3.98.1). Catalysed by dihydroorotate dehydrogenase (fumarate): A9176_06245. Alternatively: (S)-Dihydroorotate + NAD+ <=> Orotate + H+ + NADH (R01869, EC 1.3.1.14). Catalysed by dihydroorotate dehydrogenase (NAD+) catalytic subunit: A9176_07390.
5. Orotate + 5-Phospho-alpha-D-ribose 1-diphosphate <=> Orotidine 5'-phosphate. Orotidine 5'-phosphate + Diphosphate <=> Orotate + 5-Phospho-alpha-D-ribose 1-diphosphate (R01870, EC 2.4.2.10). Catalysed by orotate phosphoribosyltransferase: A9176_07380.
6. Orotidine 5'-phosphate => UMP. Orotidine 5'-phosphate <=> UMP + CO2 (R00965, EC 4.1.1.23). Catalysed by orotidine-5'-phosphate decarboxylase: A9176_07385.

Further reactions
- Uracil => UMP. UMP + Diphosphate <=> Uracil + 5-Phospho-alpha-D-ribose 1-diphosphate (R00966, EC 2.4.2.9). Catalysed by uracil phosphoribosyltransferase: A9176_05130; pyrimidine operon attenuation protein / uracil phosphoribosyltransferase: A9176_07950.
- UMP => Uridine. UMP + H2O <=> Uridine + Orthophosphate (R00963, EC 3.1.3.5). Catalysed by 5'-nucleotidase: A9176_00025.
- Uridine => UMP. ATP + Uridine <=> ADP + UMP (R00964, EC 2.7.1.48). Catalysed by uridine kinase: A9176_04675.
- Uridine => UMP. UTP + Uridine <=> UDP + UMP (R00967). Catalysed by uridine kinase: A9176_04675.
- Uridine => UMP. GTP + Uridine <=> GDP + UMP (R00968, EC 2.7.1.48). Catalysed by uridine kinase: A9176_04675.
- Uridine => UMP. ITP + Uridine <=> IDP + UMP (R00970). Catalysed by uridine kinase: A9176_04675.
- Uridine => UMP. dGTP + Uridine <=> dGDP + UMP (R01880). Catalysed by uridine kinase: A9176_04675.
- Uridine => UMP. dTTP + Uridine <=> dTDP + UMP (R02097). Catalysed by uridine kinase: A9176_04675.
- Uridine => UMP. dCTP + Uridine <=> dCDP + UMP (R02327). Catalysed by uridine kinase: A9176_04675.
- Uridine => UMP. dUTP + Uridine <=> dUDP + UMP (R02332). Catalysed by uridine kinase: A9176_04675.
- dUMP => dUDP. ATP + dUMP <=> ADP + dUDP (R02098, EC 2.7.4.9). Catalysed by dTMP kinase: A9176_03690.
- dUMP => Deoxyuridine. dUMP + H2O <=> Deoxyuridine + Orthophosphate (R02102, EC 3.1.3.5). Catalysed by 5'-nucleotidase: A9176_00025.
- Deoxyuridine => dUMP. ATP + Deoxyuridine <=> ADP + dUMP (R02099, EC 2.7.1.21). Catalysed by thymidine kinase: A9176_03855.
- dTMP => Thymidine. dTMP + H2O <=> Thymidine + Orthophosphate (R01569, EC 3.1.3.5). Catalysed by 5'-nucleotidase: A9176_00025.
- Thymidine => dTMP. ATP + Thymidine <=> ADP + dTMP (R01567, EC 2.7.1.21). Catalysed by thymidine kinase: A9176_03855.
- Cytidine => CMP. ATP + Cytidine <=> ADP + CMP (R00513, EC 2.7.1.48). Catalysed by uridine kinase: A9176_04675.
- CMP => Cytidine. CMP + H2O <=> Cytidine + Orthophosphate (R00511, EC 3.1.3.5). Catalysed by 5'-nucleotidase: A9176_00025.
- Cytidine => CMP. UTP + Cytidine <=> UDP + CMP (R00516). Catalysed by uridine kinase: A9176_04675.
- CMP <=> CDP. ATP + CMP <=> ADP + CDP (R00512, EC 2.7.4.25). Catalysed by CMP/dCMP kinase: A9176_05870.
- dCMP => dUMP. dCMP + H2O <=> dUMP + Ammonia (R01663, EC 3.5.4.12). Catalysed by dCMP deaminase: A9176_04405.
- dCMP => Deoxycytidine. dCMP + H2O <=> Deoxycytidine + Orthophosphate (R01664, EC 3.1.3.5). Catalysed by 5'-nucleotidase: A9176_00025.
- dCMP <=> dCDP. ATP + dCMP <=> ADP + dCDP (R01665, EC 2.7.4.25). Catalysed by CMP/dCMP kinase: A9176_05870.
- 2'-Deoxy-5-hydroxymethylcytidine-5'-diphosphate => 2'-Deoxy-5-hydroxymethylcytidine-5'-triphosphate. 2'-Deoxy-5-hydroxymethylcytidine-5'-diphosphate + ATP <=> 2'-Deoxy-5-hydroxymethylcytidine-5'-triphosphate + ADP (R00139, EC 2.7.4.6). Catalysed by nucleoside-diphosphate kinase: A9176_00425.
- Deoxycytidine => Deoxyuridine. Deoxycytidine + H2O <=> Deoxyuridine + Ammonia (R02485, EC 3.5.4.5). Catalysed by cytidine deaminase: A9176_00895.
- Cytidine => CMP. GTP + Cytidine <=> GDP + CMP (R00517, EC 2.7.1.48). Catalysed by uridine kinase: A9176_04675.
- Cytidine => CMP. dATP + Cytidine <=> dADP + CMP (R01548). Catalysed by uridine kinase: A9176_04675.
- Cytidine => Uridine. Cytidine + H2O <=> Uridine + Ammonia (R01878, EC 3.5.4.5). Catalysed by cytidine deaminase: A9176_00895.
- Cytidine => CMP. dGTP + Cytidine <=> dGDP + CMP (R02091). Catalysed by uridine kinase: A9176_04675.
- Cytidine => CMP. dCTP + Cytidine <=> dCDP + CMP (R02371). Catalysed by uridine kinase: A9176_04675.
- Cytidine => CMP. dUTP + Cytidine <=> dUDP + CMP (R02372). Catalysed by uridine kinase: A9176_04675.
- 2',3'-Cyclic UMP => 3'-UMP. 2',3'-Cyclic UMP + H2O <=> 3'-UMP (R03538, EC 3.1.4.16). Catalysed by 2',3'-cyclic-nucleotide 2'-phosphodiesterase / 3'-nucleotidase: A9176_03045.
- 3'-UMP => Uridine. 3'-UMP + H2O <=> Uridine + Orthophosphate (R01877, EC 3.1.3.6). Catalysed by 2',3'-cyclic-nucleotide 2'-phosphodiesterase / 3'-nucleotidase: A9176_03045.
- 2',3'-Cyclic CMP => 3'-CMP. 2',3'-Cyclic CMP + H2O <=> 3'-CMP (R03929, EC 3.1.4.16). Catalysed by 2',3'-cyclic-nucleotide 2'-phosphodiesterase / 3'-nucleotidase: A9176_03045.
- 3'-CMP => Cytidine. 3'-CMP + H2O <=> Cytidine + Orthophosphate (R02370, EC 3.1.3.6). Catalysed by 2',3'-cyclic-nucleotide 2'-phosphodiesterase / 3'-nucleotidase: A9176_03045.

Compounds on the reference map, across all species
UDP; DNA; RNA; CMP; CTP; L-Glutamine; UTP; Urea; beta-Alanine; UMP; Uracil; CDP; 5-Phospho-alpha-D-ribose 1-diphosphate; Carbamoyl phosphate; Thymine; Thymidine; 3-Oxopropanoate; dCMP; Orotate; Uridine; (S)-Dihydroorotate; dTDP; dTMP; dUMP; Cytosine; Malonate; 5,6-Dihydrouracil; N-Carbamoyl-L-aspartate; dCTP; dTTP; dUTP; Cytidine; Deoxyuridine; 2-Deoxy-D-ribose 1-phosphate; dCDP; Barbiturate; Deoxycytidine; 3',5'-Cyclic CMP; 3-Hydroxypropanoate; Orotidine 5'-phosphate; Pseudouridine 5'-phosphate; (R)-3-Amino-2-methylpropanoate; dUDP; 3'-UMP; Carbamate; Pseudouridine; Methylmalonate; 2',3'-Cyclic CMP; 2',3'-Cyclic UMP; 5-Methylcytosine; 3-Ureidopropionate; 5-Hydroxymethyldeoxycytidylate; 5-Methylbarbiturate; 3'-CMP; P1,P4-Bis(5'-uridyl) tetraphosphate; 2'-Deoxy-5-hydroxymethylcytidine-5'-diphosphate; 2'-Deoxy-5-hydroxymethylcytidine-5'-triphosphate; 3-Oxo-3-ureidopropanoate; (Z)-3-Ureidoacrylate peracid; (Z)-3-Peroxyaminoacrylate; Aminoacrylate; Ureidoacrylate; 3-Oxo-3-ureidoisobutyrate; (R)-5,6-Dihydrothymine; (R)-3-Ureidoisobutyrate; 3',5'-Cyclic UMP

Modules complete in this genome
- Pyrimidine ribonucleotide biosynthesis, UMP => UDP/UTP,CDP/CTP (M00052)
- Deoxyribonucleotide biosynthesis, ADP/GDP/CDP/UDP => dATP/dGTP/dCTP/dUTP (M00053)
- Pyrimidine deoxyribonucleotide biosynthesis, UDP => dTTP (M00938)

Related pathways
- Pentose phosphate pathway; Arginine biosynthesis; Alanine, aspartate and glutamate metabolism; Valine, leucine and isoleucine degradation
